Organism: Trogon melanurus. Proteins placed by automatic annotation (unreviewed entries).

Other members. Genes: Cyp17a1 (TROMEL_R08982, A0A7L0DS11)

Pathway: steroid biosynthesis (lipid metabolism) in Trogon melanurus.
